MapMan bin: Lipid metabolism > lipid trafficking > endoplasmic reticulum-plastid lipid transfer > phospholipid transverse translocation > ALA-ALIS flippase complex > regulatory component ALIS
Species: Anthoceros agrestis
Database: MapMan bin assignment (PLAZA 5.0)
Identifier: 5.8.2.1.1.2
Parent bin: Lipid metabolism > lipid trafficking > endoplasmic reticulum-plastid lipid transfer > phospholipid transverse translocation > ALA-ALIS flippase complex

Genes assigned to this bin (3):
- AagrBONN_evm.TU.Sc2ySwM_117.329
- AagrBONN_evm.TU.Sc2ySwM_117.712
- AagrBONN_evm.TU.Sc2ySwM_362.1373
